One subsystem of EMBL GEMs Acinetobacter apis ANC 5114, a genome-scale metabolic model of Acinetobacter apis ANC 5114: 6 reactions and 4 genes.
The model file names no subsystems; reactions are grouped by the subsystem or pathway that their identifiers have in BiGG, VMH, KEGG or MetaCyc, so a group may be only a fragment of its pathway.

1. Adenosine 5'-phosphosulfate reductase;, EC 1.8.4.10
   Adenosine 5'-phosphosulfate + Reduced thioredoxin → AMP + 2 H+ + Sulfite + Oxidized thioredoxin  (cytosol)
   Genes: WP_088822202.1

2. Sulfite reductase (NADPH2), EC 1.8.1.2
   5 H+ + 3 NADPH + Sulfite → 3 H2O + Hydrogen sulfide + 3 NADP+  (cytosol)
   Genes: WP_088823179.1 and WP_088823189.1

3. Thiosulfate Reductase, EC 2.8.1.3
   2 Reduced glutathione + Thiosulfate ⇌ Oxidized glutathione + Hydrogen sulfide + Sulfite  (cytosol)

4. FMNH2 dependent monooxygenase
   Reduced FMN + O2 + Taurine → Aminoacetaldehyde + FMN + H+ + H2O + Sulfite  (cytosol)
   Genes: WP_088823538.1

5. Aminoacetaldehyde oxidation
   Aminoacetaldehyde + H2O + NAD+ → Glycine + 2 H+ + NADH  (cytosol)

6. Metanesulfonate reductase  NADPH2, EC 1.8.2.2
   3 H2O + 3 NADP+ + Methanethiol ⇌ 4 H+ + Methanesulfonate + 3 NADPH  (cytosol)

Genes: WP_088822202.1, WP_088823538.1, WP_088823179.1, WP_088823189.1

Subsystem: Sulfur metabolism